Glutamate metabolism in Anaerotignum propionicum DSM 1682
Subsystem of AGORA2 Anaerotignum propionicum DSM 1682, a genome-scale metabolic model of Anaerotignum propionicum DSM 1682, version 2.01. It holds 6 reactions and 9 genes.

- D-Glutamate <=> L-glutamate in the cytosol. glutamate racemase (EC 5.1.1.3), encoded by CPRO_RS00310. MetaNetX MNXR31606.
- 2-Oxoglutarate + L-alanine <=> L-glutamate + Pyruvate in the cytosol. L-Alanine Transaminase (EC 2.6.1.2), no gene assigned. Rhea 19456; KEGG R00258; MetaNetX MNXR95698.
- ATP + L-glutamate + Ammonium => ADP + L-glutamine + proton + hydrogenphosphate in the cytosol. Glutamine Synthetase (EC 6.3.1.2), encoded by CPRO_RS04510 or CPRO_RS04045. Rhea 16172; KEGG R00253; MetaNetX MNXR100024.
- L-glutamine + Water => L-glutamate + Ammonium in the cytosol. glutaminase (EC 1.4.1.13, 1.4.7.1, 3.5.1.2, 3.5.1.38, 4.3.3.6, 6.3.4.2, 6.3.5.2, 6.3.5.4, 6.3.5.5), encoded by CPRO_RS11025. Rhea 15892; KEGG R00256; MetaNetX MNXR100030.
- L-glutamate + Water + Nicotinamide adenine dinucleotide phosphate <=> 2-Oxoglutarate + proton + Nicotinamide adenine dinucleotide phosphate - reduced + Ammonium in the cytosol. glutamate dehydrogenase (NADP) (EC 1.4.1.4), encoded by CPRO_RS12720. MetaNetX MNXR82980.
- 2 L-glutamate + Nicotinamide adenine dinucleotide phosphate <=> 2-Oxoglutarate + L-glutamine + proton + Nicotinamide adenine dinucleotide phosphate - reduced in the cytosol. L-Glutamate:NADP+ oxidoreductase (transaminating) (EC 1.4.1.13), encoded by (CPRO_RS06160 or CPRO_RS02865) and (CPRO_RS02870 or CPRO_RS14200). MetaNetX MNXR31609.

Genes: CPRO_RS04510, CPRO_RS04045, CPRO_RS12720, CPRO_RS11025, CPRO_RS06160, CPRO_RS02865, CPRO_RS02870, CPRO_RS14200, CPRO_RS00310